Glycerol degradation via glycerol kinase pathway in Infirmifilum uzonense

Class: Polyol metabolism. Proteins placed by automatic annotation (unreviewed entries).

Sub-pathway: sn-glycerol 3-phosphate from glycerol
Step 1 of 1: glycerol kinase (EC 2.7.1.30). Genes: glpK (MA03_04120, A0A0F7FHA9)
  glycerol + ATP = sn-glycerol 3-phosphate + ADP + H(+) [RHEA:21644]
